Organism: Candidatus Nitrosotenuis uzonensis. Proteins placed by automatic annotation (unreviewed entries).

Sub-pathway: L-glutamate from L-proline
Step 1 of 2: proline dehydrogenase (EC 1.5.5.2). Genes: NITUZ_40571 (V6AV09)
  L-proline + a quinone = (S)-1-pyrroline-5-carboxylate + a quinol + H(+) [RHEA:23784]

Pathway: L-proline degradation into L-glutamate (amino-acid degradation) in Candidatus Nitrosotenuis uzonensis.
